One CAZy family.
Activities in Family: Hexosyltransferases (EC 2.4.1.-); α-1,3-mannosyl-glycoprotein β-1,2-N-acetylglucosaminyltransferase (EC 2.4.1.101);
Mechanism: Inverting
3D Structure Status: GT-A

Characterized enzymes:
At4g38240 (β-1,2-N-acetylglucosaminyltransferase I;GlcNAcT-I), EC 2.4.1.101 - Arabidopsis thaliana; GenBank AAN15653.1; UniProt F4JTL6, Q8VWR5, Q9SVG1, Q9XGM8, W8Q2W3
UDP-GlcNAc: α-1,3-mannosyl-glycoprotein β-1,2-N-acetyglucosaminyltransferase (B0416.6;gly-13), EC 2.4.1.101 - Caenorhabditis elegans Bristol N2; GenBank AAD03022.1; UniProt Q11068
UDP-GlcNAc: α-1,3-mannosyl-glycoprotein β-1,2-N-acetylglucosaminyltransferase I (F48E3.1;gly-12), EC 2.4.1.101 - Caenorhabditis elegans Bristol N2; GenBank CCD71300.1; UniProt G5EBG7, Q8MQ38, Q9GPA3
UDP-GlcNAc: α-1,3-mannosyl-glycoprotein β-1,2-N-acetylglucosaminyltransferase (M01F1.1;gly-14), EC 2.4.1.101 - Caenorhabditis elegans Bristol N2; GenBank AAD03024.1; UniProt G5EFK6, Q21450
α-1,3-mannosyl-glycoprotein β-1,2-N-acetylglucosaminyltransferase I (GlcNAcT-I;Mgat1)), EC 2.4.1.101 - Cricetulus griseus; GenBank AAC52872.1; UniProt P70680, Q78E58, Q8CJ48, Q8CJ50, Q8CJ51, Q924B8, Q924B9, Q924C0
β-1,2-GlcNAc transferase I (CG13431), EC 2.4.1.101 - Drosophila melanogaster; GenBank AAF57454.1; UniProt Q60GL7, Q9NGK4
β-1,2-N-acetylglucosaminyltransferase I (GlcNAc-TI;GnTI;MgaT1;GgnT1;GlcT1;MgaT), EC 2.4.1.101 - Homo sapiens; GenBank AAA75523.1; UniProt B3KQ18, B3KQW5, P26572, Q59G70, Q6IBE3, Q8NBL8
UDP-GlcNAc: O-linked mannose β-1,2-N-acetylglucosaminyltransferase (POMGnT1;MGAT1.2;FLJ20277), EC 2.4.1.- - Homo sapiens; GenBank BAB71960.1; UniProt B7Z7F2, B7Z7Q4, B7ZAT4, D3DQ16, Q5VST2, Q8WZA1; PDB 5GGF, 5GGG, 5GGI
β-1,2-GlcNAc transferase I, EC 2.4.1.101 - Mesocricetus auratus; GenBank AAD04130.1; UniProt Q9QWX4, Q9Z264
mannoside β-1,2-N-acetylglucosaminyltransferase 1 (Mgat1;GnT-I), EC 2.4.1.101 - Mus musculus; GenBank NP_034924.1; UniProt P27808, Q544F0, Q8CIC9
β-1,2-GlcNAc transferase (POMGnT1), EC 2.4.1.- - Mus musculus; GenBank AAH11201.1; UniProt A2A8F8, Q91X88, Q9D2H7, Q9D5D3, Q9DCN3
UDP-GlcNAc: α-3-D-mannoside β-1,2-N-acetylglucosaminyl-N-acetylglucosaminyltransferase I (GnTI), EC 2.4.1.101 - Nicotiana benthamiana; GenBank CAC82507.1; UniProt Q8GUA5
β-1,2-N-acetylglucosaminyltransferase I (GnTI), EC 2.4.1.101 - Nicotiana tabacum; GenBank CAB53347.1; UniProt Q8GUA4, Q8VXD3, Q8VXD4, Q9ST97
UDP-GlcNAc: α-1,3-mannosyl-glycoprotein β-1,2-N-acetylglucosaminyltransferase I (Mgat1;Gnt1), EC 2.4.1.101 - Oryctolagus cuniculus; GenBank AAA31493.1; UniProt P27115; PDB 1FO8, 1FO9, 1FOA, 2AM3, 2AM4, 2AM5, 2APC
α-1,3-mannosyl-glycoprotein β-1,2-N-acetylglucosaminyltransferase I (Pt54844), EC 2.4.1.101 - Phaeodactylum tricornutum; GenBank ADN68540.1; UniProt G0WVT5
UDP-GlcNAc: α-1,3-mannosyl-glycoprotein β-1,2-N-acetylglucosaminyltransferase I (GnT-I;Mgat1), EC 2.4.1.101 - Rattus norvegicus; GenBank AAH74010.1; UniProt A6HDW1, Q09325
β-1,2-N-acetylglucosaminyltransferase I (CGL), EC 2.4.1.101 - Solanum tuberosum; GenBank CAB70462.1; UniProt Q8VX54, Q8VX55, Q8VX56
UDP-GlcNAc: α-3-mannoside β-1,2-N-acetylglucosaminyltransferase I (Mgat1), EC 2.4.1.101 - Spodoptera frugiperda; GenBank AEX00082.1; UniProt H2BEB9
β-1,2-N-acetylglucosaminyltransferase I, EC 2.4.1.101 - Xenopus laevis; GenBank CAA58809.1; UniProt Q90W57
β-1,2-N-acetylglucosaminyltransferase, EC 2.4.1.101 - Xenopus laevis; GenBank CAC51119.1; UniProt Q6DFG7, Q90W56

This is GlycosylTransferase family GT13.